Organism: Solanum tuberosum
Source: MapMan bin assignment (Mercator4 v7, UniTato)

Genes assigned to this bin (11):
Soltu.DM.01G033230, Soltu.DM.03G027910, Soltu.DM.04G032550, Soltu.DM.05G019520, Soltu.DM.05G022800, Soltu.DM.06G026440, Soltu.DM.08G004320, Soltu.DM.08G027360, Soltu.DM.10G006740, Soltu.DM.11G016920, Soltu.DM.12G006230

MapMan bin: Cytoskeleton organisation > microfilament network > actin organisation > actin-bundling factor *(WLIM/PLIM)
Identifier: 20.2.3.4
Parent bin: Cytoskeleton organisation > microfilament network > actin organisation
